Pathway: Porphyrin metabolism - Anopheles maculipalpis
KEGG pathway amap00860
Organism: Anopheles maculipalpis (Eukaryotes > Animals > Insects > Diptera)
Genes are placed on KEGG's reference pathway by orthology. The organism may not use every step.
Only part of this genome's gene assignments is listed here.
Class: Metabolism > Metabolism of cofactors and vitamins

[Heme biosynthesis, animals and fungi, glycine => heme (module M00868, complete in this genome)]
(1) Glycine => 5-Aminolevulinate. Succinyl-CoA + Glycine <=> 5-Aminolevulinate + CoA + CO2 (R00830, EC 2.3.1.37). Catalysed by 5-aminolevulinate synthase: Alas (126558207).
(2) 5-Aminolevulinate => Porphobilinogen. 2 5-Aminolevulinate <=> Porphobilinogen + 2 H2O (R00036, EC 4.2.1.24). Catalysed by porphobilinogen synthase: 126556201.
(3) Porphobilinogen => Hydroxymethylbilane. 4 Porphobilinogen + H2O <=> Hydroxymethylbilane + 4 Ammonia (R00084, EC 2.5.1.61). Catalysed by hydroxymethylbilane synthase: l(3)02640 (126568015).
(4) Hydroxymethylbilane => Uroporphyrinogen III. Hydroxymethylbilane <=> Uroporphyrinogen III + H2O (R03165, EC 4.2.1.75). Catalysed by uroporphyrinogen-III synthase: 126565259.
(5) Uroporphyrinogen III => Coproporphyrinogen III. Uroporphyrinogen III <=> Coproporphyrinogen III + 4 CO2 (R03197, EC 4.1.1.37). Catalysed by uroporphyrinogen decarboxylase: Urod (126556189).
(6) Coproporphyrinogen III => Protoporphyrinogen IX. Coproporphyrinogen III + Oxygen <=> Protoporphyrinogen IX + 2 CO2 + 2 H2O (R03220, EC 1.3.3.3). Catalysed by coproporphyrinogen III oxidase: Coprox (126562408).
(7) Protoporphyrinogen IX => Protoporphyrin. Protoporphyrinogen IX + 3 Oxygen <=> Protoporphyrin + 3 Hydrogen peroxide (R03222, EC 1.3.3.4). Catalysed by protoporphyrinogen/coproporphyrinogen III oxidase: Ppox (126557901).
(8) Protoporphyrin => Heme. Protoporphyrin + Fe2+ <=> Heme + 2 H+ (R00310, EC 4.98.1.1). Catalysed by protoporphyrin/coproporphyrin ferrochelatase: FeCH (126558282).

[Heme biosynthesis, bacteria, glutamyl-tRNA => coproporphyrin III => heme (module M00926, partly present)]
(1) L-Glutamyl-tRNA(Glu) => (S)-4-Amino-5-oxopentanoate. Reaction R04109.
(2) (S)-4-Amino-5-oxopentanoate => 5-Aminolevulinate. Reaction R02272.
(3) 5-Aminolevulinate => Porphobilinogen. Reaction R00036 (126556201), as in step 2 of module M00868.
(4) Porphobilinogen => Hydroxymethylbilane. Reaction R00084 (l(3)02640), as in step 3 of module M00868.
(5) Hydroxymethylbilane => Uroporphyrinogen III. Reaction R03165 (126565259), as in step 4 of module M00868.
(6) Uroporphyrinogen III => Coproporphyrinogen III. Reaction R03197 (Urod), as in step 5 of module M00868.
(7) Coproporphyrinogen III => Coproporphyrin III. Coproporphyrinogen III + 3 Oxygen <=> Coproporphyrin III + 3 Hydrogen peroxide (R04178, EC 1.3.3.15). Catalysed by protoporphyrinogen/coproporphyrinogen III oxidase: Ppox.
(8) Coproporphyrin III => Fe-coproporphyrin III. Fe-coproporphyrin III + 2 H+ <=> Coproporphyrin III + Fe2+ (R11329, EC 4.99.1.9). Catalysed by protoporphyrin/coproporphyrin ferrochelatase: FeCH.
(9) Fe-coproporphyrin III => Heme. Reaction R11522.

[Further reactions]
- L-Glutamate => L-Glutamyl-tRNA(Glu). tRNA(Glu) + L-Glutamate + ATP <=> L-Glutamyl-tRNA(Glu) + Diphosphate + AMP (R05578, EC 6.1.1.17). Catalysed by glutamyl-tRNA synthetase: GluRS-m (126557656); bifunctional glutamyl/prolyl-tRNA synthetase: GluProRS (126567095).
- Uroporphyrinogen I => Coproporphyrinogen I. Uroporphyrinogen I <=> Coproporphyrinogen I + 4 CO2 (R04972, EC 4.1.1.37). Catalysed by uroporphyrinogen decarboxylase: Urod.
- Heme <=> Biliverdin + Fe2+. Heme + 3 [Reduced NADPH---hemoprotein reductase] + 3 Oxygen <=> Biliverdin + CO + Fe2+ + 3 [Oxidized NADPH---hemoprotein reductase] + 3 H2O (R00311, EC 1.14.14.18). Catalysed by heme oxygenase 2: Ho (126558885).
- Fe2+ => Fe3+. Oxygen + 4 Fe2+ + 4 H+ <=> 4 Fe3+ + 2 H2O (R00078, EC 1.16.3.1). Catalysed by ferritin heavy chain: 126559040; frataxin: fh (126559121).
- Biliverdin => Bilirubin. Bilirubin + NAD+ <=> Biliverdin + NADH + H+ (R02391, EC 1.3.1.24). Catalysed by biliverdin reductase / flavin reductase: 126559099.
- Bilirubin => Bilirubin beta-diglucuronide. 2 UDP-glucuronate + Bilirubin <=> 2 UDP + Bilirubin beta-diglucuronide (R02389, EC 2.4.1.17). Catalysed by glucuronosyltransferase: 126557667, 126557721, 126557749, 126560462, 126560974, 126561167, 126562028, 126562057, 126562058, 126562068, 126564481, 126564511, 126565976, 126567565, 126568129.
- Bilirubin beta-diglucuronide => D-Urobilinogen. Bilirubin beta-diglucuronide + 2 H2O + 3 Reduced acceptor <=> D-Urobilinogen + 2 D-Glucuronate + 3 Acceptor (R04979, EC 3.2.1.31). Catalysed by beta-glucuronidase: 126555959.
- Biliverdin => Bilirubin. Bilirubin + NADP+ <=> Biliverdin + NADPH + H+ (R02393, EC 1.3.1.24). Catalysed by biliverdin reductase / flavin reductase: 126559099.
- Heme => Cytochrome c. Cytochrome c <=> Apocytochrome c + Heme (R02480, EC 4.4.1.17). Catalysed by cytochrome c heme-lyase: Cchl (126558749).
- Heme => Heme O. Heme + H2O + trans,trans-Farnesyl diphosphate <=> Heme O + Diphosphate (R07411, EC 2.5.1.141). Catalysed by heme o synthase: Cox10 (126564550).
- Heme O => Heme A. Heme O + H2O + 2 Acceptor <=> Heme A + 2 Reduced acceptor (R07412, EC 1.17.99.9). Catalysed by heme a synthase: 126558077.

[Modules complete in this genome]
- Heme biosynthesis, animals and fungi, glycine => heme (M00868)
